Path2Models BMID000000140726: Caffeine metabolism
Organism: Thalassiosira pseudonana CCMP1335
5 reactions and 1 gene.
The model assigns no subsystems; reactions are grouped by the KEGG pathway of their KEGG reaction, so a group may be only a fragment of its pathway. Arrows are two-way because the pipeline did not curate directions.

1. 1-methylxanthine:oxygen oxidoreductase (MNXR57964_i), EC 1.17.3.2
   hydrogen peroxide + 1-methyluric acid <-> 1-methyl-7H-xanthine + H2O + dioxygen  (intracellular)
   Genes: THAPSDRAFT_270071
   KEGG R07942

2. 3,7-dimethylxanthine:oxygen oxidoreductase (MNXR60596_i), EC 1.17.3.2
   H2O + dioxygen + theobromine <-> hydrogen peroxide + 3,7-dimethyluric acid  (intracellular)
   Genes: THAPSDRAFT_270071
   KEGG R07978

3. 7-methylxanthine:oxygen oxidoreductase (MNXR17728_i), EC 1.17.3.2
   H2O + dioxygen + 7-methylxanthine <-> hydrogen peroxide + 7-methylurate  (intracellular)
   Genes: THAPSDRAFT_270071
   KEGG R07979

4. 1,7-dimethylxanthine:oxygen oxidoreductase (MNXR60595_i), EC 1.17.3.2
   H2O + dioxygen + 1,7-dimethylxanthine <-> hydrogen peroxide + 1,7-dimethyluric acid  (intracellular)
   Genes: THAPSDRAFT_270071
   KEGG R07977

5. R07945 (MNXR60582_i), EC 1.14.14.1
   1,7-dimethylxanthine <-> 1,7-dimethyluric acid  (intracellular)
   Genes: THAPSDRAFT_270071
   KEGG R07945